Organism: Gallus gallus

Receptors in cell-cell communication lists:
- CD44: listed by ConnectomeDB2025; inferred from the human pair; PMID 30712922
- FGFR3 (Fibroblast growth factor receptor 3): listed by ConnectomeDB2025; inferred from the human pair; PMID 25260943
- P2RX4: listed by ConnectomeDB2025; inferred from the human pair; PMID 19605353
- P2RX7: listed by ConnectomeDB2025; inferred from the human pair; PMID 19605353
- TLR2: listed by ConnectomeDB2025; inferred from the human pair; PMID 16025156
- TLR4: listed by ConnectomeDB2025; inferred from the human pair; PMID 16025156

Ligand: BGN